Protoheme biosynthesis in Jeotgalibacillus soli

Class: Porphyrin-containing compound metabolism. Proteins placed by automatic annotation (unreviewed entries).

Member: coproporphyrinogen III oxidase (coproporphyrin-forming) (EC 1.3.3.15). Genes: KP78_19650 (A0A0C2VMF2)
  coproporphyrinogen III + 3 O2 = coproporphyrin III + 3 H2O2 [RHEA:43436]
Member: coproporphyrin ferrochelatase (EC 4.99.1.9). Genes: cpfC (KP78_19640, A0A0C2R5T4)
  Fe-coproporphyrin III + 2 H(+) = coproporphyrin III + Fe(2+) [RHEA:49572]
